Biotin biosynthesis in Candidatus Fervidibacter sacchari PD1

Genome GCF_030520105.1 (Other_Bacteria); 3 of 8 orthologous groups present.

- UbiE, Ubiquinone/menaquinone biosynthesis C-methylase UbiE/MenG (COG2226): Q2T83_RS03655 (WP_259096712.1, 278 aa), Q2T83_RS04645 (WP_259095336.1, 317 aa), Q2T83_RS05850 (WP_259094983.1, 189 aa), Q2T83_RS07630 (WP_259094511.1, 267 aa), Q2T83_RS08020 (WP_259094362.1, 330 aa), Q2T83_RS08695 (WP_259100938.1, 217 aa), Q2T83_RS10640 (WP_259098746.1, 246 aa), Q2T83_RS11815 (WP_259095551.1, 244 aa), Q2T83_RS14310 (WP_259091943.1, 267 aa), Q2T83_RS15060 (WP_259092379.1, 234 aa), Q2T83_RS15485 (WP_259092662.1, 272 aa), Q2T83_RS16115 (WP_259093166.1, 223 aa), Q2T83_RS17720 (WP_259094070.1, 248 aa)
- BioF, 7-keto-8-aminopelargonate synthetase (COG0156; EC 2.3.1.47): Q2T83_RS15840 (WP_259092990.1, 395 aa)
  6-carboxyhexanoyl-[ACP] + L-alanine + H(+) = (8S)-8-amino-7-oxononanoate + holo-[ACP] + CO2
- BirA2, Biotin-protein ligase (COG0340; EC 6.3.4.15): Q2T83_RS05355 (WP_018195240.1, 265 aa)
  biotin + L-lysyl-[protein] + ATP = N(6)-biotinyl-L-lysyl-[protein] + AMP + diphosphate + H(+)
Not found in this genome: CypX (COG2124), BioW (COG1424), BioA (COG0161), BioD (COG0132), BioB (COG0502)
